Organism: Halobacillus mangrovi. Proteins placed by automatic annotation (unreviewed entries).

Sub-pathway: 1-deoxy-D-xylulose 5-phosphate from D-glyceraldehyde 3-phosphate and pyruvate
Step 1 of 1: 1-deoxy-D-xylulose-5-phosphate synthase (EC 2.2.1.7). Genes: dxs (HM131_09755, A0A1W5ZUX6)
  D-glyceraldehyde 3-phosphate + pyruvate + H(+) = 1-deoxy-D-xylulose 5-phosphate + CO2 [RHEA:12605]

Pathway: 1-deoxy-D-xylulose 5-phosphate biosynthesis (metabolic intermediate biosynthesis) in Halobacillus mangrovi.
